A KEGG organism pathway
Organism: Streptomyces flavusporus (Prokaryotes > Bacteria > Actinomycetota > Streptomyces)
The steps and any description are KEGG's general ones. This genome's genes are matched to them by orthology.
Only part of this genome's gene assignments is listed here.

[Reaction sequence 1 (genes listed for only part of it)]
1. L-Ornithine <=> L-Glutamate 5-semialdehyde. L-Ornithine + 2-Oxoglutarate <=> L-Glutamate 5-semialdehyde + L-Glutamate (R00667, EC 2.6.1.13). Catalysed by ornithine--oxo-acid transaminase: rocD (ACKTSN_40915).
2. L-Glutamate 5-semialdehyde <=> (S)-1-Pyrroline-5-carboxylate. L-Glutamate 5-semialdehyde <=> (S)-1-Pyrroline-5-carboxylate + H2O (R03314). Non-enzymatic.
3. (S)-1-Pyrroline-5-carboxylate <=> L-Proline. L-Proline + NAD+ <=> (S)-1-Pyrroline-5-carboxylate + NADH + H+ (R01248, EC 1.5.1.2). Catalysed by pyrroline-5-carboxylate reductase: proC (ACKTSN_20620). Alternatively: L-Proline + NADP+ <=> (S)-1-Pyrroline-5-carboxylate + NADPH + H+ (R01251, EC 1.5.1.2). Catalysed by pyrroline-5-carboxylate reductase: proC.
4. L-Proline => (S)-1-Pyrroline-5-carboxylate. Reaction R01253.

[Reaction sequence 2 (genes listed for only part of it)]
1. L-Arginine => L-Ornithine. L-Arginine + H2O <=> L-Ornithine + Urea (R00551, EC 3.5.3.1). Catalysed by arginase: ACKTSN_02610, ACKTSN_08045. Alternatively: L-Arginine + 2 H2O <=> L-Ornithine + CO2 + 2 Ammonia (R13308, EC 3.5.3.27). Catalysed by arginine dihydrolase: ddaH (ACKTSN_40920).
2. L-Ornithine => Putrescine. Reaction R00670.

[Further reactions]
L-Arginine => Agmatine. L-Arginine <=> Agmatine + CO2 (R00566, EC 4.1.1.19). Catalysed by arginine decarboxylase: ACKTSN_44515.
L-Glutamate => L-Glutamyl 5-phosphate. ATP + L-Glutamate <=> ADP + L-Glutamyl 5-phosphate (R00239, EC 2.7.2.11). Catalysed by glutamate 5-kinase: proB (ACKTSN_31175).
L-1-Pyrroline-3-hydroxy-5-carboxylate => Hydroxyproline. Hydroxyproline + NAD+ <=> L-1-Pyrroline-3-hydroxy-5-carboxylate + NADH + H+ (R03291, EC 1.5.1.2). Catalysed by pyrroline-5-carboxylate reductase: proC.
L-1-Pyrroline-3-hydroxy-5-carboxylate => Hydroxyproline. Hydroxyproline + NADP+ <=> L-1-Pyrroline-3-hydroxy-5-carboxylate + NADPH + H+ (R03293, EC 1.5.1.2). Catalysed by pyrroline-5-carboxylate reductase: proC.

This pathway is Arginine and proline metabolism - Streptomyces flavusporus.
KEGG pathway sflu00330
Class: Metabolism > Amino acid metabolism

[Modules complete in this genome]
Proline biosynthesis, glutamate => proline (M00015)
Proline metabolism (M00972)
